Pathway: Cholinergic synapse - Capra hircus (goat)
KEGG pathway chx04725
Organism: Capra hircus (goat) (Eukaryotes > Animals > Mammals > Artiodactyla)
The steps and any description are KEGG's general ones. This genome's genes are matched to them by orthology.
Class: Organismal Systems > Nervous system

Acetylcholine (ACh) is a neurotransmitter widely distributed in the central (and also peripheral, autonomic and enteric) nervous system (CNS). In the CNS, ACh facilitates many functions, such as learning, memory, attention and motor control. When released in the synaptic cleft, ACh binds to two distinct types of receptors: Ionotropic nicotinic acetylcholine receptors (nAChR) and metabotropic muscarinic acetylcholine receptors (mAChRs). The activation of nAChR by ACh leads to the rapid influx of Na+ and Ca2+ and subsequent cellular depolarization. Activation of mAChRs is relatively slow (milliseconds to seconds) and, depending on the subtypes present (M1-M5), they directly alter cellular homeostasis of phospholipase C, inositol trisphosphate, cAMP, and free calcium. In the cleft, ACh may also be hydrolyzed by acetylcholinesterase (AChE) into choline and acetate. The choline derived from ACh hydrolysis is recovered by a presynaptic high-affinity choline transporter (CHT).

## Interactions and regulation (reference wiring, genes placed by orthology)
- Key: -> activation, -| inhibition, => induced expression, =| repressed expression, --- binding, -+- dissociation, ..> indirect effect, -/- lost interaction, ... state change.
- Calcium cation -> PRKCA/PRKCB/PRKCG
- Acetylcholine -> CHRM2; CHRM4; CHRNA7; CHRM1/CHRM3/CHRM5; CHRM5; CHRM3; CHRM1; CHRNA7 group (CHRNA7, CHRNA4, CHRNB2, CHRNA3, CHRNB4, CHRNA6)
- CHRM2 -> GNAI2 group (GNAI2, GNAI1, GNAI3, GNAO1, GNB1, GNB3, GNB4, GNB5, GNG2, GNG3, GNG4, GNG5, GNG7, GNG10, GNG11, GNG12, GNG14, GNG13, GNGT1, GNGT2, 102189040 [GNG10])
- GNAI2 group -| CACNA1A/CACNA1B
- CHRM4 -> GNAI2 group
- CHRM1 -> GNA11/102189950 [GNAQ]
- GNA11/102189950 [GNAQ] -> PLCB2 group (PLCB2, PLCB4, PLCB1, PLCB3)
- PLCB2 group -> D-myo-Inositol 1,4,5-trisphosphate; Diacylglycerol
- Diacylglycerol -> PRKCA/PRKCB/PRKCG
- D-myo-Inositol 1,4,5-trisphosphate -> ITPR1/ITPR2/ITPR3
- CHRM3 -> GNA11/102189950 [GNAQ]
- CHRM5 -> GNA11/102189950 [GNAQ]
- GNAI2 group -> KCNJ3/KCNJ6; PIK3CG/PIK3R6/PIK3R5
- GNAI2 group -| ADCY1 group (ADCY1, ADCY2, ADCY3, ADCY4, ADCY5, ADCY6, ADCY7, ADCY8, ADCY9)
- PIK3CG/PIK3R6/PIK3R5 -> HRAS/KRAS/NRAS (indirect effect)
- HRAS/KRAS/NRAS -> MAP2K1 (indirect effect)
- MAP2K1 -> MAPK1/MAPK3 (phosphorylation)
- MAPK1/MAPK3 -> FOS
- ADCY1 group -> 3',5'-Cyclic AMP
- 3',5'-Cyclic AMP -> PRKACB/PRKACA
- PRKACB/PRKACA -> Sodium cation/Calcium cation
- PRKACB/PRKACA -> ADCY1 group
- PRKACB/PRKACA -> MAPK1/MAPK3 (indirect effect)
- Sodium cation/Calcium cation -> CAMK2D group (CAMK2D, CAMK2B, CAMK2A, CAMK2G, CAMK4); FYN
- FYN -> PIK3CA group (PIK3CA, PIK3CD, PIK3CB, PIK3R2, PIK3R3, PIK3R1)
- PIK3CA group -> AKT1/AKT3/AKT2 (phosphorylation)
- AKT1/AKT3/AKT2 -> BCL2
- CAMK2D group -> MAPK1/MAPK3 (indirect effect)
- MAPK1/MAPK3 -> CREB1 group (CREB1, ATF4, CREB3L2, CREB3L3, CREB3, CREB3L4, CREB3L1, CREB5) (indirect effect)
- CHRNA7 group -> JAK2
- JAK2 -> PIK3CA group

## Genes
- GNAI2 (100860765): guanine nucleotide-binding protein G(i) subunit alpha-2 [K04630]
- AKT1 (100860904): RAC-alpha serine/threonine-protein kinase [K04456; EC 2.7.11.1]
- BCL2 (100861254): apoptosis regulator Bcl-2 [K02161]
- CACNA1C (100861292): voltage-dependent L-type calcium channel subunit alpha-1C isoform X1 [K04850]
- PIK3CA (102168391): phosphatidylinositol 4,5-bisphosphate 3-kinase catalytic subunit alpha isoform [K00922; EC 2.7.1.153]
- CACNA1A (102168441): voltage-dependent P/Q-type calcium channel subunit alpha-1A isoform X1 [K04344]
- CHRM5 (102168455): muscarinic acetylcholine receptor M5 [K04133]
- CHRM4 (102168474): muscarinic acetylcholine receptor M4 [K04132]
- KCNQ3 (102168748): potassium voltage-gated channel subfamily KQT member 3 [K04928]
- PRKACB (102168790): cAMP-dependent protein kinase catalytic subunit beta isoform X1 [K04345; EC 2.7.11.11]
- KCNJ2 (102168940): inward rectifier potassium channel 2 [K04996]
- ADCY3 (102169019): adenylate cyclase type 3 [K08043; EC 4.6.1.1]
- CHRM2 (102169456): muscarinic acetylcholine receptor M2 [K04130]
- ADCY6 (102169557): adenylate cyclase type 6 [K08046; EC 4.6.1.1]
- GNB3 (102169841): guanine nucleotide-binding protein G(I)/G(S)/G(T) subunit beta-3 [K07825]
- PLCB2 (102169966): 1-phosphatidylinositol 4,5-bisphosphate phosphodiesterase beta-2 isoform X1 [K05858; EC 3.1.4.11]
- PIK3R2 (102170135): phosphatidylinositol 3-kinase regulatory subunit beta isoform X1 [K02649]
- CREB3L2 (102170199): cyclic AMP-responsive element-binding protein 3-like protein 2 [K09048]
- GNG4 (102170665): guanine nucleotide-binding protein G(I)/G(S)/G(O) subunit gamma-4 [K04541]
- KCNQ2 (102170710): potassium voltage-gated channel subfamily KQT member 2 isoform X1 [K04927]
- ITPR2 (102170858): inositol 1,4,5-trisphosphate receptor type 2 [K04959]
- CHRNA4 (102170991): neuronal acetylcholine receptor subunit alpha-4 isoform X1 [K04806]
- FOS (102171520): proto-oncogene c-Fos [K04379]
- ADCY2 (102171922): adenylate cyclase type 2 [K08042; EC 4.6.1.1]
- PRKCB (102172114): protein kinase C beta type isoform X2 [K19662; EC 2.7.11.13]
- PIK3R6 (102172481): phosphoinositide 3-kinase regulatory subunit 6 isoform X1 [K21290]
- KRAS (102172519): GTPase KRas isoform X1 [K07827]
- PIK3R5 (102172758): phosphoinositide 3-kinase regulatory subunit 5 isoform X1 [K21290]
- PIK3CG (102173256): phosphatidylinositol 4,5-bisphosphate 3-kinase catalytic subunit gamma isoform [K21289; EC 2.7.1.153]
- PRKACA (102173379): cAMP-dependent protein kinase catalytic subunit alpha [K04345; EC 2.7.11.11]
- AKT3 (102174051): RAC-gamma serine/threonine-protein kinase isoform X1 [K04456; EC 2.7.11.1]
- KCNJ12 (102174425): ATP-sensitive inward rectifier potassium channel 12 [K05005]
- GNB5 (102174574): guanine nucleotide-binding protein subunit beta-5 [K04539]
- CACNA1D (102174706): voltage-dependent L-type calcium channel subunit alpha-1D [K04851]
- CREB3L3 (102174829): cyclic AMP-responsive element-binding protein 3-like protein 3 isoform X1 [K09048]
- KCNQ1 (102174913): potassium voltage-gated channel subfamily KQT member 1 [K04926]
- SLC5A7 (102175133): high affinity choline transporter 1 [K14387]
- GNG12 (102175543): guanine nucleotide-binding protein G(I)/G(S)/G(O) subunit gamma-12 [K04347]
- CAMK2D (102175934): calcium/calmodulin-dependent protein kinase type II subunit delta isoform X1 [K04515; EC 2.7.11.17]
- PRKCG (102175984): protein kinase C gamma type [K19663; EC 2.7.11.13]
- CACNA1S (102176151): voltage-dependent L-type calcium channel subunit alpha-1S [K04857]
- KCNJ6 (102176463): G protein-activated inward rectifier potassium channel 2 [K05000]
- KCNJ3 (102176650): G protein-activated inward rectifier potassium channel 1 isoform X1 [K04997]
- CAMK2B (102176762): calcium/calmodulin-dependent protein kinase type II subunit beta isoform X1 [K04515; EC 2.7.11.17]
- GNA11 (102177328): guanine nucleotide-binding protein subunit alpha-11 [K04635]
- KCNJ14 (102177462): ATP-sensitive inward rectifier potassium channel 14 [K05007]
- PIK3CD (102177551): phosphatidylinositol 4,5-bisphosphate 3-kinase catalytic subunit delta isoform isoform X1 [K00922; EC 2.7.1.153]
- CHRNB2 (102179250): neuronal acetylcholine receptor subunit beta-2 [K04813]
- PIK3R3 (102179343): phosphatidylinositol 3-kinase regulatory subunit gamma [K02649]
- FYN (102179673): tyrosine-protein kinase Fyn isoform X1 [K05703; EC 2.7.10.2]
- CHRNA7 (102179705): LOW QUALITY PROTEIN: neuronal acetylcholine receptor subunit alpha-7 [K04809]
- CREB3 (102180221): cyclic AMP-responsive element-binding protein 3 isoform X1 [K09048]
- PLCB4 (102180505): 1-phosphatidylinositol 4,5-bisphosphate phosphodiesterase beta-4 isoform X1 [K05858; EC 3.1.4.11]
- JAK2 (102180670): tyrosine-protein kinase JAK2 [K04447; EC 2.7.10.2]
- ADCY1 (102180724): adenylate cyclase type 1 isoform X1 [K08041; EC 4.6.1.1]
- PRKCA (102180890): protein kinase C alpha type [K02677; EC 2.7.11.13]
- CHAT (102182280): choline O-acetyltransferase [K00623; EC 2.3.1.6]
- GNG14 (102182581): guanine nucleotide-binding protein G(I)/G(S)/G(O) subunit gamma-12 [K04347]
- KCNJ4 (102182956): inward rectifier potassium channel 4 [K04998]
- GNG7 (102183232): guanine nucleotide-binding protein G(I)/G(S)/G(O) subunit gamma-7 [K04543]
- CREB3L4 (102183745): cyclic AMP-responsive element-binding protein 3-like protein 4 isoform X1 [K09048]
- CREB3L1 (102183893): cyclic AMP-responsive element-binding protein 3-like protein 1 [K09048]
- KCNQ5 (102183979): potassium voltage-gated channel subfamily KQT member 5 isoform X1 [K04930]
- GNG3 (102184123): guanine nucleotide-binding protein G(I)/G(S)/G(O) subunit gamma-3 [K04540]
- CHRNA3 (102184380): neuronal acetylcholine receptor subunit alpha-3 [K04805]
- CHRNB4 (102184665): neuronal acetylcholine receptor subunit beta-4 [K04815]
- ITPR3 (102184768): inositol 1,4,5-trisphosphate receptor type 3 [K04960]
- ADCY8 (102184919): adenylate cyclase type 8 isoform X1 [K08048; EC 4.6.1.1]
- PIK3CB (102185042): phosphatidylinositol 4,5-bisphosphate 3-kinase catalytic subunit beta isoform [K00922; EC 2.7.1.153]
- ATF4 (102185072): cyclic AMP-dependent transcription factor ATF-4 [K04374]
- CAMK2A (102185084): calcium/calmodulin-dependent protein kinase type II subunit alpha isoform X1 [K04515; EC 2.7.11.17]
- GNGT1 (102185427): guanine nucleotide-binding protein G(T) subunit gamma-T1 [K04548]
- ADCY4 (102185469): adenylate cyclase type 4 isoform X1 [K08044; EC 4.6.1.1]
- CAMK2G (102185715): calcium/calmodulin-dependent protein kinase type II subunit gamma isoform X1 [K04515; EC 2.7.11.17]
- GNAI1 (102185804): guanine nucleotide-binding protein G(i) subunit alpha-1 [K04630]
- ADCY7 (102185858): adenylate cyclase type 7 isoform X1 [K08047; EC 4.6.1.1]
- KCNQ4 (102185975): potassium voltage-gated channel subfamily KQT member 4 [K04929]
- MAPK1 (102186040): mitogen-activated protein kinase 1 [K04371; EC 2.7.11.24]
- CREB1 (102186065): cyclic AMP-responsive element-binding protein 1 isoform X1 [K05870]
- GNG11 (102186081): guanine nucleotide-binding protein G(I)/G(S)/G(O) subunit gamma-11 [K04546]
- GNAO1 (102186145): guanine nucleotide-binding protein G(o) subunit alpha isoform X1 [K04534]
- HRAS (102186668): GTPase HRas isoform X1 [K02833]
- ACHE (102186824): acetylcholinesterase isoform X1 [K01049; EC 3.1.1.7]
- GNB1 (102187070): guanine nucleotide-binding protein G(I)/G(S)/G(T) subunit beta-1 [K04536]
- NRAS (102187180): GTPase NRas [K07828]
- CAMK4 (102187484): calcium/calmodulin-dependent protein kinase type IV isoform X1 [K05869; EC 2.7.11.17]
- AKT2 (102187521): RAC-beta serine/threonine-protein kinase [K04456; EC 2.7.11.1]
- CHRM1 (102187843): muscarinic acetylcholine receptor M1 [K04129]
- ITPR1 (102188092): inositol 1,4,5-trisphosphate receptor type 1 isoform X1 [K04958]
- ADCY9 (102188104): adenylate cyclase type 9 [K08049; EC 4.6.1.1]
- PLCB1 (102188148): 1-phosphatidylinositol 4,5-bisphosphate phosphodiesterase beta-1 isoform X1 [K05858; EC 3.1.4.11]
- CHRNA6 (102188285): neuronal acetylcholine receptor subunit alpha-6 [K04808]
- PIK3R1 (102188710): phosphatidylinositol 3-kinase regulatory subunit alpha isoform X1 [K02649]
- MAPK3 (102188824): mitogen-activated protein kinase 3 [K04371; EC 2.7.11.24]
- 102189040: guanine nucleotide-binding protein G(I)/G(S)/G(O) subunit gamma-10 [K04545]
- CACNA1B (102189138): voltage-dependent N-type calcium channel subunit alpha-1B isoform X1 [K04849]
- GNG2 (102189312): guanine nucleotide-binding protein G(I)/G(S)/G(O) subunit gamma-2 isoform X2 [K07826]
- PLCB3 (102189653): 1-phosphatidylinositol 4,5-bisphosphate phosphodiesterase beta-3 [K05858; EC 3.1.4.11]
- CACNA1F (102189746): voltage-dependent L-type calcium channel subunit alpha-1F isoform X1 [K04853]
- ADCY5 (102189798): adenylate cyclase type 5 [K08045; EC 4.6.1.1]
- 102189950: guanine nucleotide-binding protein G(q) subunit alpha [K04634]
- GNGT2 (102190164): guanine nucleotide-binding protein G(I)/G(S)/G(O) subunit gamma-T2 [K04549]
- GNG13 (102190190): guanine nucleotide-binding protein G(I)/G(S)/G(O) subunit gamma-13 isoform X2 [K04547]
- CREB5 (102190378): cyclic AMP-responsive element-binding protein 5 isoform X1 [K09047]
- GNG5 (102190485): guanine nucleotide-binding protein G(I)/G(S)/G(O) subunit gamma-5 [K04542]
- MAP2K1 (102190520): dual specificity mitogen-activated protein kinase kinase 1 isoform X4 [K04368; EC 2.7.12.2]
- GNB4 (102191178): guanine nucleotide-binding protein subunit beta-4 [K04538]
- SLC18A3 (102191210): vesicular acetylcholine transporter [K14636]
- GNG10 (106502450): guanine nucleotide-binding protein G(I)/G(S)/G(O) subunit gamma-10 [K04545]
- CHRM3 (108633307): muscarinic acetylcholine receptor M3 [K04131]
- GNAI3 (108635583): guanine nucleotide-binding protein G(k) subunit alpha [K04630]

## Compounds on the reference map, across all species
CoA; Acetyl-CoA; Acetate; Calcium cation; Choline; Diacylglycerol; Potassium cation; 3',5'-Cyclic AMP; D-myo-Inositol 1,4,5-trisphosphate; Sodium cation; Acetylcholine; 1-Phosphatidyl-D-myo-inositol 4,5-bisphosphate

## Related pathways
- Glycerophospholipid metabolism; MAPK signaling pathway; Calcium signaling pathway; Synaptic vesicle cycle; Fat digestion and absorption

## References
- Nestler EJ et al. Molecular neuropharmacology: A foundation for clinical neuroscience The McGraw-Hill Companies, Inc. (2001)
- Nicholls JG et al. From neuron to brain, 4th ed. Sunderland, MA: Sinauer associates (2001)
- Dajas-Bailador F and Wonnacott S. Nicotinic acetylcholine receptors and the regulation of neuronal signalling. Trends Pharmacol Sci 25:317-24 (2004) doi:10.1016/j.tips.2004.04.006
- Resende RR and Adhikari A. Cholinergic receptor pathways involved in apoptosis, cell proliferation and neuronal differentiation. Cell Commun Signal 7:20 (2009) doi:10.1186/1478-811X-7-20
- Origlia N et al. The role of cholinergic system in neuronal plasticity: focus on visual cortex and muscarinic receptors. Arch Ital Biol 146:165-88 (2008)
- Oldenburg IA and Ding JB. Cholinergic modulation of synaptic integration and dendritic excitability in the striatum. Curr Opin Neurobiol 21:425-32 (2011) doi:10.1016/j.conb.2011.04.004
- Lanzafame AA et al. Cellular signaling mechanisms for muscarinic acetylcholine receptors. Receptors Channels 9:241-60 (2003) doi:10.3109/10606820308263
- Brown DA. Muscarinic acetylcholine receptors (mAChRs) in the nervous system: some functions and mechanisms. J Mol Neurosci 41:340-6 (2010) doi:10.1007/s12031-010-9377-2
- Chang KT and Berg DK. Voltage-gated channels block nicotinic regulation of CREB phosphorylation and gene expression in neurons. Neuron 32:855-65 (2001) doi:10.1016/S0896-6273(01)00516-5
- Soreq H and Seidman S. Acetylcholinesterase--new roles for an old actor. Nat Rev Neurosci 2:294-302 (2001) doi:10.1038/35067589
- Sharma G and Vijayaraghavan S. Nicotinic receptor signaling in nonexcitable cells. J Neurobiol 53:524-34 (2002) doi:10.1002/neu.10114
- Araque A et al. Synaptically released acetylcholine evokes Ca2+ elevations in astrocytes in hippocampal slices. J Neurosci 22:2443-50 (2002) doi:10.1523/JNEUROSCI.22-07-02443.2002
- Lucas-Meunier E et al. Cholinergic modulation of the cortical neuronal network. Pflugers Arch 446:17-29 (2003) doi:10.1007/s00424-002-0999-2
- Abreu-Villaca Y et al. Developmental aspects of the cholinergic system. Behav Brain Res 221:367-78 (2011) doi:10.1016/j.bbr.2009.12.049
